Pathway: Toluene degradation - Komagataeibacter nataicola
KEGG pathway kna00623
Organism: Komagataeibacter nataicola (Prokaryotes > Bacteria > Alphaproteobacteria > Komagataeibacter)
Derived from the reference map by orthology, which does not show that the pathway is active here.
Class: Metabolism > Xenobiotics biodegradation and metabolism

## Reactions
- 3-Chloro-2-methyldienelactone => 3-Chloro-2-methylmaleylacetate. 3-Chloro-2-methyldienelactone + H2O <=> 3-Chloro-2-methylmaleylacetate (R09220, EC 3.1.1.45). Catalysed by carboxymethylenebutenolidase: B0W47_13355, B0W47_02745.
- 2-Chloro-5-methyl-cis-dienelactone => 2-Chloro-5-methylmaleylacetate. 2-Chloro-5-methyl-cis-dienelactone + H2O <=> 2-Chloro-5-methylmaleylacetate (R09222, EC 3.1.1.45). Catalysed by carboxymethylenebutenolidase: B0W47_13355, B0W47_02745.
